Nucleotides and nucleic acids in Shimia marina CECT 7688
Subsystem of EMBL GEMs Shimia marina CECT 7688, a genome-scale metabolic model of Shimia marina CECT 7688. It holds 7 reactions and 6 genes.
The model file names no subsystems; reactions are grouped by the subsystem or pathway that their identifiers have in BiGG, VMH, KEGG or MetaCyc, so a group may be only a fragment of its pathway.

1. 3  nucleotidase  3  AMP, EC 3.1.3.6
   H2O + 3'-AMP => Adenosine + Phosphate  (cytosol)
   Genes: WP_058239612.1

2. 3  nucleotidase  3  UMP, EC 3.1.3.6
   H2O + 3'-UMP => Phosphate + Uridine  (cytosol)
   Genes: WP_058239612.1

3. 3  nucleotidase  3  cMP, EC 3.1.3.6
   H2O + 3'-cmp => Cytidine + Phosphate  (cytosol)
   Genes: WP_058239612.1

4. 3  nucleotidase  guanosine 3  phosphate, EC 3.1.3.6
   H2O + 3'-GMP => Guanosine + Phosphate  (cytosol)
   Genes: WP_058239612.1

5. Phosphoribosylformylglycinamidine synthase, EC 6.3.5.3
   ATP + N2-Formyl-N1-(5-phospho-D-ribosyl)glycinamide + L-Glutamine + H2O => ADP + 2-(Formamido)-N1-(5-phospho-D-ribosyl)acetamidine + L-Glutamate + 2 H+ + Phosphate  (cytosol)
   Genes: WP_058240667.1 and WP_058240728.1 and WP_058240729.1

6. Phosphoribosylaminoimidazole synthetase, EC 6.3.3.1
   ATP + 2-(Formamido)-N1-(5-phospho-D-ribosyl)acetamidine => ADP + 5-amino-1-(5-phospho-D-ribosyl)imidazole + H+ + Phosphate  (cytosol)
   Genes: WP_058240761.1

7. Uricase, EC 1.7.3.3
   2 H2O + O2 + Urate => Allantoin + CO2 + Hydrogen peroxide  (cytosol)
   Genes: WP_058240936.1

Genes: WP_058239612.1, WP_058240761.1, WP_058240667.1, WP_058240728.1, WP_058240729.1, WP_058240936.1